Alanine, aspartate and glutamate metabolism in Exiguobacterium sp. (strain ATCC BAA-1283 / AT1b)
Subsystem of Path2Models BMID000000141857, a genome-scale metabolic model of Exiguobacterium sp. (strain ATCC BAA-1283 / AT1b). It holds 29 reactions and 52 genes.
The model assigns no subsystems; reactions are grouped by the KEGG pathway of their KEGG reaction, so a group may be only a fragment of its pathway. Arrows are two-way because the pipeline did not curate directions.

- H2O + L-glutamine zwitterion + 5-phosphoribosyl diphosphate <-> diphosphate(3-) + 5-phosphonato-D-ribosylaminium(1-) + L-glutamate in the intracellular. 5-phosphoribosylamine:diphosphate phospho-alpha-D-ribosyltransferase (glutamate-amidating) (EC 2.4.2.14), encoded by EAT1b_2230 or MetaCyc_GI4R_2306_MONOMER. KEGG R01072.
- H2O + 2 ATP + L-glutamine zwitterion + bicarbonate <-> 2 H(+) + carbamoyl phosphate(2-) + 2 ADP + L-glutamate + phosphate in the intracellular. hydrogen-carbonate:L-glutamine amido-ligase (ADP-forming, carbamate-phosphorylating) (EC 6.3.5.5), encoded by EAT1b_2068 or EAT1b_2069 or EAT1b_2854 or EAT1b_2855 or MetaCyc_GI4R_1195_MONOMER or MetaCyc_GI4R_2118_MONOMER or MetaCyc_GI4R_2952_MONOMER or MetaCyc_GI4R_2953_MONOMER or MetaCyc_GI4R_2117_MONOMER. KEGG R00575.
- H(+) + N-carbamoyl-L-aspartate(2-) + phosphate <-> carbamoyl phosphate(2-) + L-aspartate(1-) in the intracellular. carbamoyl-phosphate:L-aspartate carbamoyltransferase (EC 2.1.3.2), encoded by EAT1b_2852 or MetaCyc_GI4R_2950_MONOMER. KEGG R01397.
- H(+) + IMP(2-) + L-aspartate(1-) + GTP <-> 2 H(+) + GDP(2-) + N(6)-(1,2-dicarboxylatoethyl)-AMP(4-) + phosphate in the intracellular. IMP:L-aspartate ligase (GDP-forming) (EC 6.3.4.4), encoded by EAT1b_1751 or MetaCyc_GI4R_1800_MONOMER. KEGG R01135.
- AMP + fumarate(2-) <-> N(6)-(1,2-dicarboxylatoethyl)-AMP(4-) in the intracellular. N6-(1,2-dicarboxyethyl)AMP AMP-lyase (fumarate-forming) (EC 4.3.2.2), encoded by EAT1b_2225 or MetaCyc_GI4R_2301_MONOMER. KEGG R01083.
- H(+) + diphosphate(3-) + AMP + L-asparagine zwitterion <-> NH4(+) + ATP + L-aspartate(1-) in the intracellular. L-aspartate:ammonia ligase (AMP-forming) (EC 6.3.1.1, 6.3.5.4), encoded by EAT1b_2325 or EAT1b_2982 or MetaCyc_GI4R_2404_MONOMER. KEGG R00483.
- NH4(+) + L-aspartate(1-) <-> L-asparagine zwitterion + H2O in the intracellular. L-Asparagine amidohydrolase (EC 3.5.1.1, 3.5.1.38, 3.5.5.4), encoded by EAT1b_2982 or EAT1b_2325 or MetaCyc_GI4R_3080_MONOMER. KEGG R00485.
- H2O + ATP + L-glutamine zwitterion + L-aspartate(1-) <-> H(+) + diphosphate(3-) + AMP + L-asparagine zwitterion + L-glutamate in the intracellular. L-aspartate:L-glutamine amido-ligase (AMP-forming) (EC 6.3.5.4), encoded by EAT1b_2325 or EAT1b_2982 or EAT1b_0150 or EAT1b_0151. KEGG R00578.
- oxaloacetate + L-glutamate <-> 2-oxoglutarate + L-aspartate(1-) in the intracellular. L-Aspartate:2-oxoglutarate aminotransferase (EC 2.6.1.1), encoded by EAT1b_0751 or EAT1b_3021. KEGG R00355.
- H(+) + 2-oxoglutarate + L-glutamine zwitterion + NADPH <-> NADP(+) + 2 L-glutamate in the intracellular. L-Glutamate:NADP+ oxidoreductase (transaminating) (EC 1.4.1.13), encoded by EAT1b_0150 or EAT1b_0151 or EAT1b_0751 or EAT1b_2980 or EAT1b_3021 or MetaCyc_GI4R_151_MONOMER. KEGG R00114.
- H(+) + NADH(2-) + 2-oxoglutarate + L-glutamine zwitterion <-> NAD(+) + 2 L-glutamate in the intracellular. L-glutamate:NAD+ oxidoreductase (transaminating) (EC 1.4.1.14), encoded by EAT1b_0150 or EAT1b_0151 or EAT1b_0751 or EAT1b_2980 or EAT1b_3021 or MetaCyc_GI4R_151_MONOMER. KEGG R00093.
- H2O + NAD(+) + L-glutamate <-> H(+) + NADH(2-) + NH4(+) + 2-oxoglutarate in the intracellular. L-glutamate:NAD+ oxidoreductase (deaminating) (EC 1.4.1.2, 1.4.1.3, 1.4.1.4), encoded by EAT1b_2980 or EAT1b_0150 or EAT1b_0151 or EAT1b_0751 or EAT1b_3021. KEGG R00243.
- H2O + NADP(+) + L-glutamate <-> H(+) + NH4(+) + 2-oxoglutarate + NADPH in the intracellular. L-Glutamate:NADP+ oxidoreductase (deaminating) (EC 1.4.1.13, 1.4.1.2, 1.4.1.3, 1.4.1.4), encoded by EAT1b_0150 or EAT1b_0151 or EAT1b_0751 or EAT1b_2980 or EAT1b_3021 or MetaCyc_GI4R_151_MONOMER. KEGG R00248.
- pyruvate + L-glutamate <-> 2-oxoglutarate + L-alanine zwitterion in the intracellular. L-Alanine:2-oxoglutarate aminotransferase (EC 2.6.1.2), encoded by EAT1b_2028 or EAT1b_0751 or EAT1b_3021. KEGG R00258.
- 4-oxobutanoate + L-glutamate <-> 4-aminobutanoate + 2-oxoglutarate in the intracellular. 4-aminobutanoate:2-oxoglutarate aminotransferase (EC 2.6.1.19), encoded by MetaCyc_GI4R_2353_MONOMER. KEGG R01648.
- H2O + L-alanine zwitterion + NAD(+) <-> H(+) + NADH(2-) + NH4(+) + pyruvate in the intracellular. L-Alanine:NAD+ oxidoreductase (deaminating) (EC 1.4.1.1), encoded by EAT1b_2028 or MetaCyc_GI4R_2077_MONOMER. KEGG R00396.
- 2 H(+) + NADH(2-) + succinate(2-) <-> 4-oxobutanoate + H2O + NAD(+) in the intracellular. Succinate-semialdehyde:NAD+ oxidoreductase (EC 1.2.1.16, 1.2.1.24), encoded by EAT1b_1461 or MetaCyc_GI4R_1467_MONOMER. KEGG R00713.
- 2 H2O + (S)-1-pyrroline-5-carboxylate + NAD(+) <-> H(+) + NADH(2-) + L-glutamate in the intracellular. (S)-1-pyrroline-5-carboxylate:NAD+ oxidoreductase (EC 1.5.1.-, 1.5.1.12), encoded by EAT1b_0999. KEGG R00707.
- H(+) + L-glutamine zwitterion + ADP + phosphate <-> NH4(+) + ATP + L-glutamate in the intracellular. L-Glutamate:ammonia ligase (ADP-forming) (EC 6.3.1.2), encoded by EAT1b_0411 or EAT1b_2251 or MetaCyc_GI4R_301_MONOMER or MetaCyc_GI4R_413_MONOMER. KEGG R00253.
- H2O + L-glutamine zwitterion <-> NH4(+) + L-glutamate in the intracellular. L-Glutamine amidohydrolase (EC 1.4.1.13, 1.4.7.1, 3.5.1.2, 3.5.1.38, 4.3.3.6, 6.3.5.4, 6.3.5.5), encoded by EAT1b_2251 or EAT1b_0411 or MetaCyc_GI4R_151_MONOMER or MetaCyc_GI4R_1195_MONOMER or MetaCyc_GI4R_1222_MONOMER or MetaCyc_GI4R_1764_MONOMER or MetaCyc_GI4R_2118_MONOMER or MetaCyc_GI4R_2952_MONOMER or MetaCyc_GI4R_2953_MONOMER or MetaCyc_GI4R_3080_MONOMER or MetaCyc_GI4R_150_MONOMER or MetaCyc_GI4R_2117_MONOMER or MetaCyc_GI4R_2327_MONOMER. KEGG R00256.
- 2 H2O + (S)-1-pyrroline-5-carboxylate + NADP(+) <-> H(+) + NADPH + L-glutamate in the intracellular. (S)-1-pyrroline-5-carboxylate:NADP+ oxidoreductase (EC 1.5.1.12), encoded by EAT1b_0999 or MetaCyc_GI4R_1005_MONOMER. KEGG R00708.
- L-glutamine zwitterion + beta-D-fructofuranose 6-phosphate(2-) <-> 2-ammonio-2-deoxy-D-glucopyranose 6-phosphate(1-) + L-glutamate in the intracellular. L-glutamine:D-fructose-6-phosphate isomerase (deaminating) (EC 2.6.1.16), encoded by EAT1b_1590 or EAT1b_2255 or MetaCyc_GI4R_1596_MONOMER or MetaCyc_GI4R_2263_MONOMER. KEGG R00768.
- H2O + dioxygen + L-aspartate(1-) <-> NH4(+) + hydrogen peroxide + oxaloacetate in the intracellular. L-Aspartic acid:oxygen oxidoreductase (deaminating) (EC 1.4.3.15, 1.4.3.16, 1.4.3.2), encoded by EAT1b_2688. KEGG R00357.
- 3 H(+) + carbamoyl phosphate(2-) + 2 ADP + phosphate <-> CO(2) + NH4(+) + H2O + 2 ATP in the intracellular. Carbon-dioxide:ammonia ligase (ADP-forming,carbamate-phosphorylating) (EC 6.3.4.16), encoded by EAT1b_1474 or MetaCyc_GI4R_1195_MONOMER or MetaCyc_GI4R_2118_MONOMER or MetaCyc_GI4R_2952_MONOMER or MetaCyc_GI4R_2953_MONOMER. KEGG R00149.
- pyruvate + L-aspartate(1-) <-> L-alanine zwitterion + oxaloacetate in the intracellular. L-alanine:oxaloacetate aminotransferase (EC 2.6.1.12), encoded by EAT1b_2028. KEGG R00400.
- pyruvate + glycine <-> L-alanine zwitterion + glyoxylate in the intracellular. L-Alanine:glyoxylate aminotransferase (EC 2.6.1.44), encoded by EAT1b_2028. KEGG R00369.
- 2 H(+) + succinate(2-) + NADPH <-> 4-oxobutanoate + H2O + NADP(+) in the intracellular. Succinate-semialdehyde:NADP+ oxidoreductase (EC 1.2.1.16, 1.2.1.79), encoded by EAT1b_1461. KEGG R00714.
- H(+) + diphosphate(3-) + AMP + (N(omega)-L-arginino)succinate(1-) <-> L-citrulline zwitterion + ATP + L-aspartate(1-) in the intracellular. L-Citrulline:L-aspartate ligase (AMP-forming) (EC 6.3.4.5), encoded by EAT1b_0368 or MetaCyc_GI4R_370_MONOMER. KEGG R01954.
- L-argininium(1+) + fumarate(2-) <-> (N(omega)-L-arginino)succinate(1-) in the intracellular. 2-(Nomega-L-arginino)succinate arginine-lyase (fumarate-forming) (EC 4.3.2.1), encoded by EAT1b_0369 or MetaCyc_GI4R_371_MONOMER. KEGG R01086.

Genes: EAT1b_2230, MetaCyc_GI4R_2306_MONOMER, EAT1b_2225, MetaCyc_GI4R_2301_MONOMER, EAT1b_1751, MetaCyc_GI4R_1800_MONOMER, EAT1b_2068, EAT1b_2069, EAT1b_2854, EAT1b_2855, MetaCyc_GI4R_1195_MONOMER, MetaCyc_GI4R_2118_MONOMER, MetaCyc_GI4R_2952_MONOMER, MetaCyc_GI4R_2953_MONOMER, MetaCyc_GI4R_2117_MONOMER, EAT1b_2852, MetaCyc_GI4R_2950_MONOMER, EAT1b_2325, EAT1b_2982, MetaCyc_GI4R_2404_MONOMER, MetaCyc_GI4R_3080_MONOMER, EAT1b_2688, EAT1b_0751, EAT1b_3021, EAT1b_0368, MetaCyc_GI4R_370_MONOMER, EAT1b_0369, MetaCyc_GI4R_371_MONOMER, EAT1b_2028, MetaCyc_GI4R_2077_MONOMER, EAT1b_1461, MetaCyc_GI4R_1467_MONOMER, EAT1b_0150, EAT1b_0151, EAT1b_2980, MetaCyc_GI4R_151_MONOMER, EAT1b_0411, EAT1b_2251, MetaCyc_GI4R_301_MONOMER, MetaCyc_GI4R_413_MONOMER, MetaCyc_GI4R_1222_MONOMER, MetaCyc_GI4R_1764_MONOMER, MetaCyc_GI4R_150_MONOMER, MetaCyc_GI4R_2327_MONOMER, EAT1b_0999, MetaCyc_GI4R_1005_MONOMER, EAT1b_1590, EAT1b_2255, MetaCyc_GI4R_1596_MONOMER, MetaCyc_GI4R_2263_MONOMER, EAT1b_1474, MetaCyc_GI4R_2353_MONOMER